Organism: Hyphomicrobium sulfonivorans. Proteins placed by automatic annotation (unreviewed entries).

Sub-pathway: chorismate from D-erythrose 4-phosphate and phosphoenolpyruvate
Step 2 of 7: 3-dehydroquinate synthase (EC 4.2.3.4). Genes: aroB (APY04_2410, A0A109BCD5)
  7-phospho-2-dehydro-3-deoxy-D-arabino-heptonate = 3-dehydroquinate + phosphate [RHEA:21968]
Step 3 of 7: 3-dehydroquinate dehydratase (EC 4.2.1.10). Genes: aroQ (APY04_0899, A0A120CXA0)
  3-dehydroquinate = 3-dehydroshikimate + H2O [RHEA:21096]
Step 4 of 7: shikimate dehydrogenase (NADP(+)) (EC 1.1.1.25). Genes: aroE (APY04_2563, A0A109BCZ4)
  shikimate + NADP(+) = 3-dehydroshikimate + NADPH + H(+) [RHEA:17737]
Step 5 of 7: shikimate kinase (EC 2.7.1.71). Genes: aroK (APY04_2411, A0A109BCT6)
  shikimate + ATP = 3-phosphoshikimate + ADP + H(+) [RHEA:13121]
Step 6 of 7: 3-phosphoshikimate 1-carboxyvinyltransferase (EC 2.5.1.19). Genes: aroA (APY04_1236, A0A109BJL3)
  3-phosphoshikimate + phosphoenolpyruvate = 5-O-(1-carboxyvinyl)-3-phosphoshikimate + phosphate [RHEA:21256]
Step 7 of 7: chorismate synthase (EC 4.2.3.5). Genes: aroC (APY04_3027, A0A120CTW2)
  5-O-(1-carboxyvinyl)-3-phosphoshikimate = chorismate + phosphate [RHEA:21020]

Pathway: chorismate biosynthesis (metabolic intermediate biosynthesis) in Hyphomicrobium sulfonivorans.
